Gut microbiome atlas model msp_1370: Glycine, serine and threonine metabolism
Organism: unclassified RF39 Mollicutes (metagenomic species pangenome msp_1370)
11 reactions.
The model file names no subsystems; reactions are grouped by the subsystem or pathway that their identifiers have in BiGG, VMH, KEGG or MetaCyc, so a group may be only a fragment of its pathway.

reaction | equation | compartment | EC | gene rule | PMID
ATP:L-aspartate 4-phosphotransferase | ATP + L-Aspartate + H+ ⇌ ADP + 4-Phospho-L-aspartate | cytosol | 2.7.2.4 | - | -
L-Aspartate-4-semialdehyde:NADP+ oxidoreductase (phosphorylating) | NADP + Phosphate + L-Aspartate4-semialdehyde ⇌ NADPH + 4-Phospho-L-aspartate | cytosol | 1.2.1.11 | - | -
L-Serine:glyoxylate aminotransferase | Glyoxalate + L-Serine ⇌ Glycine + Hydroxypyruvate | cytosol | 2.6.1.45 | - | -
L-Threonine acetaldehyde-lyase | Glycine + Acetaldehyde → L-Threonine | cytosol | 4.1.2.5 | - | -
D-Glycerate:NADP+ 2-oxidoreductase | NADH + H+ + Hydroxypyruvate → NAD + Glycerate | cytosol | 1.1.1.26, 1.1.1.29, 1.1.1.81 | - | -
L-Cystathionine Lysteine-lyase (deaminating) | H2O + Cystathionine ⇌ NH3 + L-Cysteine + 2-Oxobutyrate | cytosol | 4.4.1.1 | - | -
L-Allothreonine acetaldehyde-lyase | L-Allothreonine → Glycine + Acetaldehyde | cytosol | 4.1.2.5 | - | -
L-2,4-diaminobutyrate:2-oxoglutarate 4-aminotransferase | L-Glutamate + L-Aspartate4-semialdehyde ⇌ 2-Oxoglutarate + L-2,4-Diaminobutyrate | cytosol | 2.6.1.76 | - | -
L-2,4-diaminobutanoate carboxy-lyase | H+ + L-2,4-Diaminobutyrate → CO2 + 1,3-Propanediamine | cytosol | 4.1.1.86 | - | -
S-aminomethyldihydrolipoylprotein:(6S)-tetrahydrofolate | Tetrahydrofolate + S-Aminomethyldihydrolipoylprotein ⇌ NH3 + 5-10-Methylenetetrahydrofolate + Dihydrolipolprotein | cytosol | 2.1.2.10 | - | -
dihydrolipoylprotein:NAD+ oxidoreductase | NAD + Dihydrolipolprotein ⇌ NADH + H+ + Lipoylprotein | cytosol | 1.8.1.4 | - | -